Organism: Erigeron canadensis
Source: MapMan bin assignment (PLAZA 5.0)

Genes assigned to this bin (1):
- ECA240G0358

MapMan bin: Photosynthesis > photophosphorylation > chlororespiration > NADH dehydrogenase-like (NDH) complex > subcomplex B > component PnsB5/NDH18
Identifier: 1.1.8.1.3.5
Parent bin: Photosynthesis > photophosphorylation > chlororespiration > NADH dehydrogenase-like (NDH) complex > subcomplex B
